A KEGG organism pathway
Organism: Streptomyces griseochromogenes (Prokaryotes > Bacteria > Actinomycetota > Streptomyces)
The steps and any description are KEGG's general ones. This genome's genes are matched to them by orthology.

## Reaction sequence 1
(1) Pyruvate + Thiamin diphosphate => 2-(alpha-Hydroxyethyl)thiamine diphosphate. Pyruvate + Thiamin diphosphate <=> 2-(alpha-Hydroxyethyl)thiamine diphosphate + CO2 (R00014, EC 1.2.4.1). Catalysed by pyruvate dehydrogenase E1 component: AVL59_39005, AVL59_37935.
(2) 2-(alpha-Hydroxyethyl)thiamine diphosphate + Enzyme N6-(lipoyl)lysine <=> [Dihydrolipoyllysine-residue acetyltransferase] S-acetyldihydrolipoyllysine + Thiamin diphosphate (R03270, EC 1.2.4.1). Catalysed by pyruvate dehydrogenase E1 component: AVL59_39005, AVL59_37935.
(3) [Dihydrolipoyllysine-residue acetyltransferase] S-acetyldihydrolipoyllysine => Acetyl-CoA + Enzyme N6-(dihydrolipoyl)lysine. Acetyl-CoA + Enzyme N6-(dihydrolipoyl)lysine <=> CoA + [Dihydrolipoyllysine-residue acetyltransferase] S-acetyldihydrolipoyllysine (R02569, EC 2.3.1.12). Catalysed by pyruvate dehydrogenase E2 component (dihydrolipoyllysine-residue acetyltransferase): AVL59_37925.
* Alternative to steps 1-3: Pyruvate => Acetyl-CoA. Pyruvate + CoA + NAD+ <=> Acetyl-CoA + CO2 + NADH + H+ (R00209, EC 1.2.1.104). Catalysed by pyruvate dehydrogenase E1 component: AVL59_39005, AVL59_37935; dihydrolipoyl dehydrogenase: AVL59_12000, AVL59_37920; pyruvate dehydrogenase E2 component (dihydrolipoyllysine-residue acetyltransferase): AVL59_37925.
(4) Enzyme N6-(dihydrolipoyl)lysine <=> Enzyme N6-(lipoyl)lysine. Enzyme N6-(dihydrolipoyl)lysine + NAD+ <=> Enzyme N6-(lipoyl)lysine + NADH + H+ (R07618, EC 1.8.1.4). Catalysed by dihydrolipoyl dehydrogenase: AVL59_12000, AVL59_37920.

## Reaction sequence 2
(1) Octanoyl-[acp] => [Lipoyl-carrier protein E2]-N6-octanoyl-L-lysine. Octanoyl-[acp] + Lipoyl-carrier protein E2 <=> [Lipoyl-carrier protein E2]-N6-octanoyl-L-lysine + Acyl-carrier protein (R12427, EC 2.3.1.181). Catalysed by lipoyl(octanoyl) transferase: AVL59_37990.
(2) [Lipoyl-carrier protein E2]-N6-octanoyl-L-lysine => Enzyme N6-(dihydrolipoyl)lysine. [Lipoyl-carrier protein E2]-N6-octanoyl-L-lysine + [Fe-S] cluster scaffold protein carrying a [4Fe-4S]2+ cluster + 2 S-Adenosyl-L-methionine + 2 Reduced [2Fe-2S] ferredoxin + 8 H+ <=> Enzyme N6-(dihydrolipoyl)lysine + [Fe-S] cluster scaffold protein + 2 Hydrogen sulfide + 4 Fe2+ + 2 L-Methionine + 2 5'-Deoxyadenosine + 2 Oxidized [2Fe-2S] ferredoxin (R12423, EC 2.8.1.8). Catalysed by lipoyl synthase: AVL59_37995.
(3) From the substrate of step 1: Octanoyl-[acp] => [Glycine cleavage system H]-N6-octanoyl-L-lysine. Octanoyl-[acp] + Glycine cleavage system H <=> [Glycine cleavage system H]-N6-octanoyl-L-lysine + Acyl-carrier protein (R12428, EC 2.3.1.181). Catalysed by lipoyl(octanoyl) transferase: AVL59_37990.
(4) [Glycine cleavage system H]-N6-octanoyl-L-lysine => Dihydrolipoylprotein. [Glycine cleavage system H]-N6-octanoyl-L-lysine + [Fe-S] cluster scaffold protein carrying a [4Fe-4S]2+ cluster + 2 S-Adenosyl-L-methionine + 2 Reduced [2Fe-2S] ferredoxin + 8 H+ <=> Dihydrolipoylprotein + [Fe-S] cluster scaffold protein + 2 Hydrogen sulfide + 4 Fe2+ + 2 L-Methionine + 2 5'-Deoxyadenosine + 2 Oxidized [2Fe-2S] ferredoxin (R12424, EC 2.8.1.8). Catalysed by lipoyl synthase: AVL59_37995.

## Reaction sequence 3
(1) Glycine + Lipoylprotein <=> [Protein]-S8-aminomethyldihydrolipoyllysine + CO2 (R03425, EC 1.4.4.2). Catalysed by glycine cleavage system P protein (glycine dehydrogenase): AVL59_33280.
(2) [Protein]-S8-aminomethyldihydrolipoyllysine + Tetrahydrofolate <=> Dihydrolipoylprotein + 5,10-Methylenetetrahydrofolate + Ammonia (R04125, EC 2.1.2.10). Catalysed by glycine cleavage system T protein (aminomethyltransferase): AVL59_08365.
(3) Dihydrolipoylprotein <=> Lipoylprotein. Dihydrolipoylprotein + NAD+ <=> Lipoylprotein + NADH + H+ (R03815, EC 1.8.1.4). Catalysed by dihydrolipoyl dehydrogenase: AVL59_12000, AVL59_37920.
(4) From the substrate of step 2: Glycine + Tetrahydrofolate => Ammonia + 5,10-Methylenetetrahydrofolate. Glycine + Tetrahydrofolate + NAD+ <=> 5,10-Methylenetetrahydrofolate + Ammonia + CO2 + NADH + H+ (R01221, EC 1.4.1.27). Catalysed by glycine cleavage system P protein (glycine dehydrogenase): AVL59_33280; dihydrolipoyl dehydrogenase: AVL59_12000, AVL59_37920; glycine cleavage system T protein (aminomethyltransferase): AVL59_08365; glycine cleavage system H protein: AVL59_08360.

## Further reactions
* Links Enzyme N6-(dihydrolipoyl)lysine + 2-Methylpropanoyl-CoA and [Dihydrolipoyllysine-residue (2-methylpropanoyl)transferase] S-(2-methylpropanoyl)dihydrolipoyllysine. 2-Methylpropanoyl-CoA + Enzyme N6-(dihydrolipoyl)lysine <=> CoA + [Dihydrolipoyllysine-residue (2-methylpropanoyl)transferase] S-(2-methylpropanoyl)dihydrolipoyllysine (R02662, EC 2.3.1.168). Catalysed by 2-oxoisovalerate dehydrogenase E2 component (dihydrolipoyl transacylase): AVL59_00465, AVL59_00405.
* Links Enzyme N6-(dihydrolipoyl)lysine + (S)-2-Methylbutanoyl-CoA and [Dihydrolipoyllysine-residue (2-methylpropanoyl)transferase] S-(2-methylbutanoyl)dihydrolipoyllysine. (S)-2-Methylbutanoyl-CoA + Enzyme N6-(dihydrolipoyl)lysine <=> CoA + [Dihydrolipoyllysine-residue (2-methylpropanoyl)transferase] S-(2-methylbutanoyl)dihydrolipoyllysine (R03174, EC 2.3.1.168). Catalysed by 2-oxoisovalerate dehydrogenase E2 component (dihydrolipoyl transacylase): AVL59_00465, AVL59_00405.
* Links Enzyme N6-(dihydrolipoyl)lysine + 3-Methylbutanoyl-CoA and [Dihydrolipoyllysine-residue (2-methylpropanoyl)transferase] S-(3-methylbutanoyl)dihydrolipoyllysine. 3-Methylbutanoyl-CoA + Enzyme N6-(dihydrolipoyl)lysine <=> CoA + [Dihydrolipoyllysine-residue (2-methylpropanoyl)transferase] S-(3-methylbutanoyl)dihydrolipoyllysine (R04097, EC 2.3.1.168). Catalysed by 2-oxoisovalerate dehydrogenase E2 component (dihydrolipoyl transacylase): AVL59_00465, AVL59_00405.
* 2-Oxoglutarate + Thiamin diphosphate => 3-Carboxy-1-hydroxypropyl-ThPP. 2-Oxoglutarate + Thiamin diphosphate <=> 3-Carboxy-1-hydroxypropyl-ThPP + CO2 (R00621, EC 1.2.4.2). Catalysed by multifunctional 2-oxoglutarate metabolism enzyme: kgd (AVL59_07110).
* 3-Carboxy-1-hydroxypropyl-ThPP + Enzyme N6-(lipoyl)lysine <=> [Dihydrolipoyllysine-residue succinyltransferase] S-succinyldihydrolipoyllysine + Thiamin diphosphate (R03316, EC 1.2.4.2). Catalysed by multifunctional 2-oxoglutarate metabolism enzyme: kgd.
* Links Thiamin diphosphate + 3-Methyl-2-oxobutanoic acid and 2-Methyl-1-hydroxypropyl-ThPP. 3-Methyl-2-oxobutanoic acid + Thiamin diphosphate <=> 2-Methyl-1-hydroxypropyl-ThPP + CO2 (R07599, EC 1.2.4.4). Catalysed by 2-oxoisovalerate dehydrogenase E1 component subunit alpha: AVL59_00395, AVL59_00455; 2-oxoisovalerate dehydrogenase E1 component subunit beta: AVL59_00460, AVL59_00400.
* Links 2-Methyl-1-hydroxypropyl-ThPP + Enzyme N6-(lipoyl)lysine and Thiamin diphosphate + [Dihydrolipoyllysine-residue (2-methylpropanoyl)transferase] S-(2-methylpropanoyl)dihydrolipoyllysine. 2-Methyl-1-hydroxypropyl-ThPP + Enzyme N6-(lipoyl)lysine <=> [Dihydrolipoyllysine-residue (2-methylpropanoyl)transferase] S-(2-methylpropanoyl)dihydrolipoyllysine + Thiamin diphosphate (R07600, EC 1.2.4.4). Catalysed by 2-oxoisovalerate dehydrogenase E1 component subunit alpha: AVL59_00395, AVL59_00455; 2-oxoisovalerate dehydrogenase E1 component subunit beta: AVL59_00460, AVL59_00400.
* Links Thiamin diphosphate + 4-Methyl-2-oxopentanoate and 3-Methyl-1-hydroxybutyl-ThPP. 4-Methyl-2-oxopentanoate + Thiamin diphosphate <=> 3-Methyl-1-hydroxybutyl-ThPP + CO2 (R07601, EC 1.2.4.4). Catalysed by 2-oxoisovalerate dehydrogenase E1 component subunit alpha: AVL59_00395, AVL59_00455; 2-oxoisovalerate dehydrogenase E1 component subunit beta: AVL59_00460, AVL59_00400.
* Links 3-Methyl-1-hydroxybutyl-ThPP + Enzyme N6-(lipoyl)lysine and Thiamin diphosphate + [Dihydrolipoyllysine-residue (2-methylpropanoyl)transferase] S-(3-methylbutanoyl)dihydrolipoyllysine. 3-Methyl-1-hydroxybutyl-ThPP + Enzyme N6-(lipoyl)lysine <=> [Dihydrolipoyllysine-residue (2-methylpropanoyl)transferase] S-(3-methylbutanoyl)dihydrolipoyllysine + Thiamin diphosphate (R07602, EC 1.2.4.4). Catalysed by 2-oxoisovalerate dehydrogenase E1 component subunit alpha: AVL59_00395, AVL59_00455; 2-oxoisovalerate dehydrogenase E1 component subunit beta: AVL59_00460, AVL59_00400.
* Links Thiamin diphosphate + (S)-3-Methyl-2-oxopentanoic acid and 2-Methyl-1-hydroxybutyl-ThPP. (S)-3-Methyl-2-oxopentanoic acid + Thiamin diphosphate <=> 2-Methyl-1-hydroxybutyl-ThPP + CO2 (R07603, EC 1.2.4.4). Catalysed by 2-oxoisovalerate dehydrogenase E1 component subunit alpha: AVL59_00395, AVL59_00455; 2-oxoisovalerate dehydrogenase E1 component subunit beta: AVL59_00460, AVL59_00400.
* Links 2-Methyl-1-hydroxybutyl-ThPP + Enzyme N6-(lipoyl)lysine and Thiamin diphosphate + [Dihydrolipoyllysine-residue (2-methylpropanoyl)transferase] S-(2-methylbutanoyl)dihydrolipoyllysine. 2-Methyl-1-hydroxybutyl-ThPP + Enzyme N6-(lipoyl)lysine <=> [Dihydrolipoyllysine-residue (2-methylpropanoyl)transferase] S-(2-methylbutanoyl)dihydrolipoyllysine + Thiamin diphosphate (R07604, EC 1.2.4.4). Catalysed by 2-oxoisovalerate dehydrogenase E1 component subunit alpha: AVL59_00395, AVL59_00455; 2-oxoisovalerate dehydrogenase E1 component subunit beta: AVL59_00460, AVL59_00400.
* [Dihydrolipoyllysine-residue succinyltransferase] S-succinyldihydrolipoyllysine => Succinyl-CoA + Enzyme N6-(dihydrolipoyl)lysine. Succinyl-CoA + Enzyme N6-(dihydrolipoyl)lysine <=> CoA + [Dihydrolipoyllysine-residue succinyltransferase] S-succinyldihydrolipoyllysine (R02570, EC 2.3.1.61). Catalysed by multifunctional 2-oxoglutarate metabolism enzyme: kgd.
* (R)-Lipoate => Lipoyl-AMP. ATP + (R)-Lipoate <=> Diphosphate + Lipoyl-AMP (R07770, EC 6.3.1.20). Catalysed by lipoate---protein ligase: AVL59_13670.
* Octanoic acid => [Lipoyl-carrier protein E2]-N6-octanoyl-L-lysine. ATP + Octanoic acid + Lipoyl-carrier protein E2 <=> [Lipoyl-carrier protein E2]-N6-octanoyl-L-lysine + AMP + Diphosphate (R12429, EC 6.3.1.20). Catalysed by lipoate---protein ligase: AVL59_13670.
* (R)-Lipoate => Lipoylprotein. ATP + (R)-Lipoate + Glycine cleavage system H <=> Lipoylprotein + AMP + Diphosphate (R12433, EC 6.3.1.20). Catalysed by lipoate---protein ligase: AVL59_13670.
* Dihydrolipoate => Dihydrolipoyl-AMP. ATP + Dihydrolipoate <=> Dihydrolipoyl-AMP + Diphosphate (R12434). Catalysed by lipoate---protein ligase: AVL59_13670.
* (R)-Lipoate => Enzyme N6-(lipoyl)lysine. ATP + (R)-Lipoate + Lipoyl-carrier protein E2 <=> Enzyme N6-(lipoyl)lysine + AMP + Diphosphate (R12449, EC 6.3.1.20). Catalysed by lipoate---protein ligase: AVL59_13670.

The pathway described above: Lipoic acid metabolism - Streptomyces griseochromogenes
KEGG pathway sgs00785
Class: Metabolism > Metabolism of cofactors and vitamins

## Modules complete in this genome
* Glycine cleavage system (M00621)
* Pyruvate oxidation, pyruvate => acetyl-CoA (M00307)
* Lipoic acid biosynthesis, plants and bacteria, octanoyl-ACP => dihydrolipoyl-E2/H (M00881)
